Protein glycosylation in Saccharomyces arboricola H-6

Class: Protein modification. Proteins placed by automatic annotation (unreviewed entries).

Member: UDP-N-acetylglucosamine--dolichyl-phosphate N-acetylglucosaminephosphotransferase (EC 2.7.8.15). Genes: SU7_0279 (J8PRE2)
  a di-trans,poly-cis-dolichyl phosphate + UDP-N-acetyl-alpha-D-glucosamine = an N-acetyl-alpha-D-glucosaminyl-diphospho-di-trans,poly-cis-dolichol + UMP [RHEA:13289]
Member: chitobiosyldiphosphodolichol beta-mannosyltransferase (EC 2.4.1.142). Genes: SU7_0200 (J8LRL2)
  an N,N'-diacetylchitobiosyl-diphospho-di-trans,poly-cis-dolichol + GDP-alpha-D-mannose = a beta-D-Man-(1->4)-beta-D-GlcNAc-(1->4)-alpha-D-GlcNAc-diphospho-di-trans,poly-cis-dolichol + GDP + H(+) [RHEA:13865]
Member: dolichyl-phosphate beta-D-mannosyltransferase (EC 2.4.1.83). Genes: SU7_3728 (J8Q0S5)
  a di-trans,poly-cis-dolichyl phosphate + GDP-alpha-D-mannose = a di-trans,poly-cis-dolichyl beta-D-mannosyl phosphate + GDP [RHEA:21184]
Member: dolichyl-diphosphooligosaccharide--protein glycotransferase (EC 2.4.99.18). Genes: SU7_1175 (J8Q833)
  a di-trans,poly-cis-dolichyl diphosphooligosaccharide + L-asparaginyl-[protein] = N(4)-(oligosaccharide-(1->4)-N-acetyl-beta-D-glucosaminyl-(1->4)-N-acetyl-beta-D-glucosaminyl)-L-asparaginyl-[protein] + a di-trans,poly-cis-dolichyl diphosphate + H(+) [RHEA:22980]
Member: GDP-Man:Man1GlcNAc2-PP-dolichol alpha-1,3-mannosyltransferase (EC 2.4.1.132); GDP-Man:Man2GlcNAc2-PP-dolichol alpha-1,6-mannosyltransferase (EC 2.4.1.257). Genes: SU7_1149 (J8LNS0)
  a beta-D-Man-(1->4)-beta-D-GlcNAc-(1->4)-alpha-D-GlcNAc-diphospho-di-trans,poly-cis-dolichol + GDP-alpha-D-mannose = an alpha-D-Man-(1->3)-beta-D-Man-(1->4)-beta-D-GlcNAc-(1->4)-alpha-D-GlcNAc-diphospho-di-trans,poly-cis-dolichol + GDP + H(+) [RHEA:29515]
  an alpha-D-Man-(1->3)-beta-D-Man-(1->4)-beta-D-GlcNAc-(1->4)-alpha-D-GlcNAc-diphospho-di-trans,poly-cis-dolichol + GDP-alpha-D-mannose = an alpha-D-Man-(1->3)-[alpha-D-Man-(1->6)]-beta-D-Man-(1->4)-beta-D-GlcNAc-(1->4)-alpha-D-GlcNAc-diphospho-di-trans,poly-cis-dolichol + GDP + H(+) [RHEA:29519]
Member: GDP-Man:Man3GlcNAc2-PP-dolichol alpha-1,2-mannosyltransferase (EC 2.4.1.131). Genes: SU7_3003 (J8PX62)
  an alpha-D-Man-(1->3)-[alpha-D-Man-(1->6)]-beta-D-Man-(1->4)-beta-D-GlcNAc-(1->4)-alpha-D-GlcNAc-diphospho-di-trans,poly-cis-dolichol + 2 GDP-alpha-D-mannose = an alpha-D-Man-(1->2)-alpha-D-Man-(1->2)-alpha-D-Man-(1->3)-[alpha-D-Man-(1->6)]-beta-D-Man-(1->4)-beta-D-GlcNAc-(1->4)-alpha-D-GlcNAc-diphospho-di-trans,poly-cis-dolichol + 2 GDP + 2 H(+) [RHEA:29523]
Member: dolichyl-P-Man:Man7GlcNAc2-PP-dolichol alpha-1,6-mannosyltransferase (EC 2.4.1.260). Genes: SU7_3054 (J8PX14)
  an alpha-D-Man-(1->2)-alpha-D-Man-(1->2)-alpha-D-Man-(1->3)-[alpha-D-Man-(1->2)-alpha-D-Man-(1->3)-alpha-D-Man-(1->6)]-beta-D-Man-(1->4)-beta-D-GlcNAc-(1->4)-alpha-D-GlcNAc-diphospho-di-trans,poly-cis-dolichol + a di-trans,poly-cis-dolichyl beta-D-mannosyl phosphate = an alpha-D-Man-(1->2)-alpha-D-Man-(1->2)-alpha-D-Man-(1->3)-[alpha-D-Man-(1->2)-alpha-D-Man-(1->3)-[alpha-D-Man-(1->6)]-alpha-D-Man-(1->6)]-beta-D-Man-(1->4)-beta-D-GlcNAc-(1->4)-alpha-D-GlcNAc-diphospho-di-trans,poly-cis-dolichol + a di-trans,poly-cis-dolichyl phosphate + H(+) [RHEA:29535]
Member: dolichyl-P-Glc:Glc2Man9GlcNAc2-PP-dolichol alpha-1,2-glucosyltransferase (EC 2.4.1.256). Genes: SU7_1341 (J8Q7P4)
  an alpha-D-Glc-(1->3)-alpha-D-Glc-(1->3)-alpha-D-Man-(1->2)-alpha-D-Man-(1->2)-alpha-D-Man-(1->3)-[alpha-D-Man-(1->2)-alpha-D-Man-(1->3)-[alpha-D-Man-(1->2)-alpha-D-Man-(1->6)]-alpha-D-Man-(1->6)]-beta-D-Man-(1->4)-beta-D-GlcNAc-(1->4)-alpha-D-GlcNAc-diphospho-di-trans,poly-cis-dolichol + a di-trans,poly-cis-dolichyl beta-D-glucosyl phosphate = a alpha-D-Glc-(1->2)-alpha-D-Glc-(1->3)-alpha-D-Glc-(1->3)-alpha-D-Man-(1->2)-alpha-D-Man-(1->2)-alpha-D-Man-(1->3)-[alpha-D-Man-(1->2)-alpha-D-Man-(1->3)-[alpha-D-Man-(1->2)-alpha-D-Man-(1->6)]-alpha-D-Man-(1->6)]-beta-D-Man-(1->4)-beta-D-GlcNAc-(1->4)-alpha-D-GlcNAc-diphospho-di-trans,poly-cis-dolichol + a di-trans,poly-cis-dolichyl phosphate + H(+) [RHEA:29543]
Member: dolichyl-P-Glc:Glc1Man9GlcNAc2-PP-dolichol alpha-1,3-glucosyltransferase (EC 2.4.1.265). Genes: SU7_3227 (J8PZ37)
  an alpha-D-Glc-(1->3)-alpha-D-Man-(1->2)-alpha-D-Man-(1->2)-alpha-D-Man-(1->3)-[alpha-D-Man-(1->2)-alpha-D-Man-(1->3)-[alpha-D-Man-(1->2)-alpha-D-Man-(1->6)]-alpha-D-Man-(1->6)]-beta-D-Man-(1->4)-beta-D-GlcNAc-(1->4)-alpha-D-GlcNAc-diphospho-di-trans,poly-cis-dolichol + a di-trans,poly-cis-dolichyl beta-D-glucosyl phosphate = an alpha-D-Glc-(1->3)-alpha-D-Glc-(1->3)-alpha-D-Man-(1->2)-alpha-D-Man-(1->2)-alpha-D-Man-(1->3)-[alpha-D-Man-(1->2)-alpha-D-Man-(1->3)-[alpha-D-Man-(1->2)-alpha-D-Man-(1->6)]-alpha-D-Man-(1->6)]-beta-D-Man-(1->4)-beta-D-GlcNAc-(1->4)-alpha-D-GlcNAc-diphospho-di-trans,poly-cis-dolichol + a di-trans,poly-cis-dolichyl phosphate + H(+) [RHEA:31307]
Member: dolichyl-phosphate-mannose--protein mannosyltransferase (EC 2.4.1.109). Genes: SU7_1905 (J8PLZ2), SU7_3388 (J8Q1Z0), SU7_0516 (J8Q6W2), SU7_0023 (J8QB75)
  a di-trans,poly-cis-dolichyl beta-D-mannosyl phosphate + L-threonyl-[protein] = 3-O-(alpha-D-mannosyl)-L-threonyl-[protein] + a di-trans,poly-cis-dolichyl phosphate + H(+) [RHEA:53396]
  a di-trans,poly-cis-dolichyl beta-D-mannosyl phosphate + L-seryl-[protein] = 3-O-(alpha-D-mannosyl)-L-seryl-[protein] + a di-trans,poly-cis-dolichyl phosphate + H(+) [RHEA:17377]
Member: polyprenal reductase (EC 1.3.1.94). Genes: SU7_1625 (J8PME4)
  a di-trans,poly-cis-dolichal + NADP(+) = a di-trans,poly-cis-polyprenal + NADPH + H(+) [RHEA:80727]
Other members. Genes: SU7_1214 (J8LNM0), SU7_3251 (J8PHX9), SU7_1592 (J8PMH5), SU7_0675 (J8PQ32), SU7_2889 (J8PXM4), SU7_3183 (J8PZB6), SU7_0835 (J8Q8U8)
